Organism: Zea mays
Source: MapMan bin assignment (MapMan store resource 537)

TRNA karyopherin (2):
- LOC103633416 (exportin-T)
- LOC103647839 (exportin-T)

SnRNA karyopherin (1):
- LOC103635172 (protein HASTY 1)

MapMan bin: RNA processing > RNA export > receptor-mediated nuclear transport > nuclear transport receptor activities
Identifier: 16.3.1.1
Parent bin: RNA processing > RNA export > receptor-mediated nuclear transport
Child terms with annotated genes: RNA processing > RNA export > receptor-mediated nuclear transport > nuclear transport receptor activities > tRNA export karyopherin (XPOT) (2); RNA processing > RNA export > receptor-mediated nuclear transport > nuclear transport receptor activities > snRNA transport karyopherin (XPO5) (1)
